One subsystem of EMBL GEMs Legionella pneumophila subsp pneumophila str Philadelphia 1, a genome-scale metabolic model of Legionella pneumophila subsp pneumophila str Philadelphia 1: 11 reactions and 15 genes.
The model file names no subsystems; reactions are grouped by the subsystem or pathway that their identifiers have in BiGG, VMH, KEGG or MetaCyc, so a group may be only a fragment of its pathway.

- CoA + S Succinyldihydrolipoamide -> Succinyl-CoA + Dihydrolipoamide in the cytosol. Oxoglutarate dehydrogenase (dihydrolipoamide S-succinyltransferase) (EC 2.3.1.61), encoded by YP_094576.1.
- ATP + CoA + Succinate <-> ADP + Phosphate + Succinyl-CoA in the cytosol. Succinyl-CoA synthetase (ADP-forming) (EC 6.2.1.5), encoded by YP_094577.1 and YP_094578.1.
- Fumarate + H2O <-> L-Malate in the cytosol. Fumarase (EC 4.2.1.2), encoded by YP_096930.1.
- L-Malate + NAD+ <-> H+ + NADH + Oxaloacetate in the cytosol. Malate dehydrogenase (EC 1.1.1.37), encoded by YP_096361.1.
- Acetyl-CoA + H2O + Oxaloacetate -> Citrate + CoA + H+ in the cytosol. Citrate synthase (EC 2.3.3.3), encoded by YP_095444.1.
- Citrate <-> Isocitrate in the cytosol. Aconitase (EC 4.2.1.3), encoded by YP_095717.1.
- Cis-Aconitate + H2O <-> Isocitrate in the cytosol. Aconitase (half-reaction B, Isocitrate hydro-lyase) (EC 4.2.1.3), encoded by YP_095717.1.
- Isocitrate + NADP+ <-> 2-Oxoglutarate + CO2 + NADPH in the cytosol. Isocitrate dehydrogenase (NADP) (EC 1.1.1.42), encoded by YP_094851.1.
- 2-Oxoglutarate + CoA + NAD+ -> CO2 + NADH + Succinyl-CoA in the cytosol. 2-Oxogluterate dehydrogenase (EC 2.3.1.61), encoded by (YP_094298.1 and YP_094575.1 and YP_094576.1) or (YP_094575.1 and YP_094576.1 and YP_095531.1).
- Citrate <-> Cis-Aconitate + H2O in the cytosol. Aconitase (half-reaction A, Citrate hydro-lyase) (EC 4.2.1.3), encoded by YP_095717.1.
- FADH2 + Fumarate -> FAD + Succinate in the cytosol. Succinate dehydrogenase (EC 1.3.5.1), encoded by YP_094571.1 and YP_094572.1 and YP_094573.1 and YP_094574.1.

Genes: YP_095717.1, YP_094576.1, YP_094298.1, YP_094575.1, YP_095531.1, YP_095444.1, YP_096930.1, YP_094851.1, YP_096361.1, YP_094571.1, YP_094572.1, YP_094573.1, YP_094574.1, YP_094577.1, YP_094578.1

Subsystem: Citric Acid Cycle